# Amino acid metabolism > biosynthesis > aspartate family > asparagine > L-asparaginase

Organism: Aquilegia oxysepala
Source: MapMan bin assignment (PLAZA 5.0)

Genes assigned to this bin (2):
- Aqoxy5G01158
- Aqoxy3G03735

Identifier: 4.1.2.1.2
Parent bin: Amino acid metabolism > biosynthesis > aspartate family > asparagine
